Organism: Falsochrobactrum shanghaiense. Proteins placed by automatic annotation (unreviewed entries).

Member: D-alanine--D-alanine ligase (EC 6.3.2.4). Genes: ddl (DKP76_13210, A0A316JDV3)
  2 D-alanine + ATP = D-alanyl-D-alanine + ADP + phosphate + H(+) [RHEA:11224]
Member: UDP-N-acetylmuramate dehydrogenase (EC 1.3.1.98). Genes: murB (DKP76_13215, A0A316J6Q2)
  UDP-N-acetyl-alpha-D-muramate + NADP(+) = UDP-N-acetyl-3-O-(1-carboxyvinyl)-alpha-D-glucosamine + NADPH + H(+) [RHEA:12248]
Member: glutamate racemase (EC 5.1.1.3). Genes: murI (DKP76_08430, A0A316J8Z9)
  L-glutamate = D-glutamate [RHEA:12813]
Member: UDP-N-acetylmuramoyl-L-alanine--D-glutamate ligase (EC 6.3.2.9). Genes: murD (DKP76_13235, A0A316J8B6)
  UDP-N-acetyl-alpha-D-muramoyl-L-alanine + D-glutamate + ATP = UDP-N-acetyl-alpha-D-muramoyl-L-alanyl-D-glutamate + ADP + phosphate + H(+) [RHEA:16429]
Member: UDP-N-acetylglucosamine 1-carboxyvinyltransferase (EC 2.5.1.7). Genes: murA (DKP76_01385, A0A316JCP8)
  phosphoenolpyruvate + UDP-N-acetyl-alpha-D-glucosamine = UDP-N-acetyl-3-O-(1-carboxyvinyl)-alpha-D-glucosamine + phosphate [RHEA:18681]
Member: UDP-N-acetylmuramate--L-alanine ligase (EC 6.3.2.8). Genes: murC (DKP76_13220, A0A316J4Z6)
  UDP-N-acetyl-alpha-D-muramate + L-alanine + ATP = UDP-N-acetyl-alpha-D-muramoyl-L-alanine + ADP + phosphate + H(+) [RHEA:23372]
Member: UDP-N-acetylmuramoyl-L-alanyl-D-glutamate--2,6-diaminopimelate ligase (EC 6.3.2.13). Genes: murE (DKP76_13250, A0A316J7A0)
  UDP-N-acetyl-alpha-D-muramoyl-L-alanyl-D-glutamate + meso-2,6-diaminopimelate + ATP = UDP-N-acetyl-alpha-D-muramoyl-L-alanyl-gamma-D-glutamyl-meso-2,6-diaminopimelate + ADP + phosphate + H(+) [RHEA:23676]
Member: peptidoglycan glycosyltransferase (EC 2.4.99.28). Genes: DKP76_09580 (A0A316J7S1), mtgA (DKP76_15085, A0A316JCT0), DKP76_00185 (A0A316JEG2), DKP76_02035 (A0A316JFJ9)
  [GlcNAc-(1->4)-Mur2Ac(oyl-L-Ala-gamma-D-Glu-L-Lys-D-Ala-D-Ala)](n)-di-trans,octa-cis-undecaprenyl diphosphate + beta-D-GlcNAc-(1->4)-Mur2Ac(oyl-L-Ala-gamma-D-Glu-L-Lys-D-Ala-D-Ala)-di-trans,octa-cis-undecaprenyl diphosphate = [GlcNAc-(1->4)-Mur2Ac(oyl-L-Ala-gamma-D-Glu-L-Lys-D-Ala-D-Ala)](n+1)-di-trans,octa-cis-undecaprenyl diphosphate + di-trans,octa-cis-undecaprenyl diphosphate + H(+) [RHEA:23708]
Member: UDP-N-acetylmuramoyl-tripeptide--D-alanyl-D-alanine ligase (EC 6.3.2.10). Genes: murF (DKP76_13245, A0A316J583)
  D-alanyl-D-alanine + UDP-N-acetyl-alpha-D-muramoyl-L-alanyl-gamma-D-glutamyl-meso-2,6-diaminopimelate + ATP = UDP-N-acetyl-alpha-D-muramoyl-L-alanyl-gamma-D-glutamyl-meso-2,6-diaminopimeloyl-D-alanyl-D-alanine + ADP + phosphate + H(+) [RHEA:28374]
Member: phospho-N-acetylmuramoyl-pentapeptide-transferase (EC 2.7.8.13). Genes: mraY (DKP76_13240, A0A316J6S6)
  UDP-N-acetyl-alpha-D-muramoyl-L-alanyl-gamma-D-glutamyl-meso-2,6-diaminopimeloyl-D-alanyl-D-alanine + di-trans,octa-cis-undecaprenyl phosphate = di-trans,octa-cis-undecaprenyl diphospho-N-acetyl-alpha-D-muramoyl-L-alanyl-D-glutamyl-meso-2,6-diaminopimeloyl-D-alanyl-D-alanine + UMP [RHEA:28386]
Member: undecaprenyldiphospho-muramoylpentapeptide beta-N-acetylglucosaminyltransferase (EC 2.4.1.227). Genes: murG (DKP76_13225, A0A316JD77)
  di-trans,octa-cis-undecaprenyl diphospho-N-acetyl-alpha-D-muramoyl-L-alanyl-D-glutamyl-meso-2,6-diaminopimeloyl-D-alanyl-D-alanine + UDP-N-acetyl-alpha-D-glucosamine = di-trans,octa-cis-undecaprenyl diphospho-[N-acetyl-alpha-D-glucosaminyl-(1->4)]-N-acetyl-alpha-D-muramoyl-L-alanyl-D-glutamyl-meso-2,6-diaminopimeloyl-D-alanyl-D-alanine + UDP + H(+) [RHEA:31227]
Other members. Genes: DKP76_16245 (A0A316J528), DKP76_16760 (A0A316J5G2), DKP76_16770 (A0A316J629), DKP76_09295 (A0A316J7N7), DKP76_11935 (A0A316J806), DKP76_09405 (A0A316J8G0), DKP76_05895 (A0A316JBG2), mviN (DKP76_01930, A0A316JBG3), DKP76_08690 (A0A316JBW5), DKP76_00290 (A0A316JCE9), DKP76_03990 (A0A316JCW1), DKP76_00980 (A0A316JD52), DKP76_01950 (A0A316JDM3), DKP76_02285 (A0A316JDQ8), DKP76_03655 (A0A316JEQ5), DKP76_10280 (A0A316JS70)

Pathway: peptidoglycan biosynthesis (cell wall biogenesis) in Falsochrobactrum shanghaiense.
